PpGpp biosynthesis in [Clostridium] asparagiforme DSM 15981

Class: Purine metabolism. Proteins placed by automatic annotation (unreviewed entries).

Sub-pathway: ppGpp from GTP
Step 1 of 2: GTP diphosphokinase (EC 2.7.6.5). Genes: CLOSTASPAR_00654 (C0CUW5)
  GTP + ATP = guanosine 3'-diphosphate 5'-triphosphate + AMP [RHEA:22088]

Not placed at a step:
Other members. Genes: CLOSTASPAR_01399 (C0CWM8), CLOSTASPAR_04021 (C0D429), CLOSTASPAR_04197 (C0D4K3), CLOSTASPAR_06516 (C0DB61)
